Organism: Aurantiacibacter xanthus. Proteins placed by automatic annotation (unreviewed entries).

Sub-pathway: protoheme from protoporphyrin-IX
Step 1 of 1: protoporphyrin ferrochelatase (EC 4.98.1.1); coproporphyrin ferrochelatase (EC 4.99.1.9). Genes: hemH (D2V17_14565, A0A3A1P1J2)
  heme b + 2 H(+) = protoporphyrin IX + Fe(2+) [RHEA:22584]
  Fe-coproporphyrin III + 2 H(+) = coproporphyrin III + Fe(2+) [RHEA:49572]

Pathway: protoheme biosynthesis (porphyrin-containing compound metabolism) in Aurantiacibacter xanthus.
